Pathway: Pantothenate and CoA biosynthesis - Paraoerskovia sediminicola
KEGG pathway psek00770
Organism: Paraoerskovia sediminicola (Prokaryotes > Bacteria > Actinomycetota > Paraoerskovia)
Genes are placed on KEGG's reference pathway by orthology. The organism may not use every step.
Class: Metabolism > Metabolism of cofactors and vitamins

Coenzyme A biosynthesis, pantothenate => CoA (module M00120, complete in this genome):
(1) Pantothenate => D-4'-Phosphopantothenate. ATP + Pantothenate <=> ADP + D-4'-Phosphopantothenate (R03018, EC 2.7.1.33). Catalysed by type I pantothenate kinase: coaA (GCM125_04620).
(2) D-4'-Phosphopantothenate => (R)-4'-Phosphopantothenoyl-L-cysteine. CTP + D-4'-Phosphopantothenate + L-Cysteine <=> CMP + Diphosphate + (R)-4'-Phosphopantothenoyl-L-cysteine (R04231, EC 6.3.2.5). Catalysed by phosphopantothenoylcysteine decarboxylase / phosphopantothenate---cysteine ligase: GCM125_29610.
(3) (R)-4'-Phosphopantothenoyl-L-cysteine => Pantetheine 4'-phosphate. (R)-4'-Phosphopantothenoyl-L-cysteine <=> Pantetheine 4'-phosphate + CO2 (R03269, EC 4.1.1.36). Catalysed by phosphopantothenoylcysteine decarboxylase / phosphopantothenate---cysteine ligase: GCM125_29610.
(4) Pantetheine 4'-phosphate <=> Dephospho-CoA. ATP + Pantetheine 4'-phosphate <=> Diphosphate + Dephospho-CoA (R03035, EC 2.7.7.3). Catalysed by pantetheine-phosphate adenylyltransferase: coaD (GCM125_24050).
(5) Dephospho-CoA => CoA. ATP + Dephospho-CoA <=> ADP + CoA (R00130, EC 2.7.1.24). Catalysed by dephospho-CoA kinase: coaE (GCM125_28520).

Pantothenate biosynthesis, valine/L-aspartate => pantothenate (module M00119, partly present):
(1) L-Valine <=> 3-Methyl-2-oxobutanoic acid. L-Valine + 2-Oxoglutarate <=> 3-Methyl-2-oxobutanoic acid + L-Glutamate (R01214, EC 2.6.1.42). Catalysed by branched-chain amino acid aminotransferase: ilvE (GCM125_23430).
(2) 3-Methyl-2-oxobutanoic acid => 2-Dehydropantoate. 5,10-Methylenetetrahydrofolate + 3-Methyl-2-oxobutanoic acid + H2O <=> Tetrahydrofolate + 2-Dehydropantoate (R01226, EC 2.1.2.11). Catalysed by 3-methyl-2-oxobutanoate hydroxymethyltransferase: panB (GCM125_25760).
(3) 2-Dehydropantoate <=> (R)-Pantoate. Reaction R02472. No gene is listed for this step.
(4) New starting compound: L-Aspartate => beta-Alanine. L-Aspartate <=> beta-Alanine + CO2 (R00489, EC 4.1.1.11). Catalysed by aspartate 1-decarboxylase: panD (GCM125_19080).
(5) (R)-Pantoate + beta-Alanine => Pantothenate. ATP + (R)-Pantoate + beta-Alanine <=> AMP + Diphosphate + Pantothenate (R02473, EC 6.3.2.1). Catalysed by pantoate--beta-alanine ligase: panC (GCM125_19070).

Further reactions:
  CoA + Apo-[acyl-carrier protein] => Acyl-carrier protein + Adenosine 3',5'-bisphosphate. CoA + Apo-[acyl-carrier protein] <=> Adenosine 3',5'-bisphosphate + Acyl-carrier protein (R01625, EC 2.7.8.7, 2.7.8.-). Catalysed by holo-[acyl-carrier protein] synthase: acpS (GCM125_04600); 4'-phosphopantetheinyl transferase: GCM125_26900.
  Pyruvate => (S)-2-Acetolactate. (S)-2-Acetolactate + CO2 <=> 2 Pyruvate (R00226, EC 2.2.1.6). Catalysed by acetolactate synthase I/II/III large subunit: GCM125_23380; acetolactate synthase I/III small subunit: ilvH (GCM125_23400).
  (S)-2-Acetolactate => (R)-2,3-Dihydroxy-3-methylbutanoate. (R)-2,3-Dihydroxy-3-methylbutanoate + NADP+ <=> (S)-2-Acetolactate + NADPH + H+ (R04439, EC 1.1.1.86). Catalysed by ketol-acid reductoisomerase: ilvC (GCM125_23410).
  (R)-2,3-Dihydroxy-3-methylbutanoate => 3-Methyl-2-oxobutanoic acid. (R)-2,3-Dihydroxy-3-methylbutanoate <=> 3-Methyl-2-oxobutanoic acid + H2O (R04441, EC 4.2.1.9). Catalysed by dihydroxy-acid dehydratase: ilvD_1 (GCM125_23320), ilvD_2 (GCM125_23330).
  Pantetheine => Pantetheine 4'-phosphate. ATP + Pantetheine <=> ADP + Pantetheine 4'-phosphate (R02971, EC 2.7.1.33). Catalysed by type I pantothenate kinase: coaA.
  N-((R)-Pantothenoyl)-L-cysteine => (R)-4'-Phosphopantothenoyl-L-cysteine. ATP + N-((R)-Pantothenoyl)-L-cysteine <=> ADP + (R)-4'-Phosphopantothenoyl-L-cysteine (R04391, EC 2.7.1.33). Catalysed by type I pantothenate kinase: coaA.

Modules complete in this genome:
  Valine/isoleucine biosynthesis, pyruvate => valine / 2-oxobutanoate => isoleucine (M00019)
  Coenzyme A biosynthesis, pantothenate => CoA (M00120)
